DTMP biosynthesis via salvage pathway in Microvirga makkahensis

Class: Pyrimidine metabolism. Proteins placed by automatic annotation (unreviewed entries).

Sub-pathway: dTMP from thymine
Step 1 of 2: thymidine phosphorylase (EC 2.4.2.4); pyrimidine-nucleoside phosphorylase (EC 2.4.2.2). Genes: deoA (GR328_09015, A0A7X3MR39)
  thymidine + phosphate = 2-deoxy-alpha-D-ribose 1-phosphate + thymine [RHEA:16037]
